Chorismate biosynthesis in Thiocapsa roseopersicina

Class: Metabolic intermediate biosynthesis. Proteins placed by automatic annotation (unreviewed entries).

Sub-pathway: chorismate from D-erythrose 4-phosphate and phosphoenolpyruvate
Step 1 of 7: 3-deoxy-7-phosphoheptulonate synthase (EC 2.5.1.54). Genes: SAMN05421783_103179 (A0A1H2SW34), SAMN05421783_12834 (A0A1H3BY83)
  D-erythrose 4-phosphate + phosphoenolpyruvate + H2O = 7-phospho-2-dehydro-3-deoxy-D-arabino-heptonate + phosphate [RHEA:14717]
Step 2 of 7: 3-dehydroquinate synthase (EC 4.2.3.4). Genes: aroB (SAMN05421783_11555, A0A1H2ZD93)
  7-phospho-2-dehydro-3-deoxy-D-arabino-heptonate = 3-dehydroquinate + phosphate [RHEA:21968]
Step 3 of 7: 3-dehydroquinate dehydratase (EC 4.2.1.10). Genes: aroQ (SAMN05421783_105198, A0A1H2UNJ9)
  3-dehydroquinate = 3-dehydroshikimate + H2O [RHEA:21096]
Step 4 of 7: shikimate dehydrogenase (NADP(+)) (EC 1.1.1.25). Genes: aroE (SAMN05421783_1394, A0A1H3CVY0)
  shikimate + NADP(+) = 3-dehydroshikimate + NADPH + H(+) [RHEA:17737]
Step 5 of 7: shikimate kinase (EC 2.7.1.71). Genes: aroK (SAMN05421783_11554, A0A1H2ZC32)
  shikimate + ATP = 3-phosphoshikimate + ADP + H(+) [RHEA:13121]
Step 6 of 7: 3-phosphoshikimate 1-carboxyvinyltransferase (EC 2.5.1.19). Genes: aroA (SAMN05421783_108117, A0A1H2WAY5)
  3-phosphoshikimate + phosphoenolpyruvate = 5-O-(1-carboxyvinyl)-3-phosphoshikimate + phosphate [RHEA:21256]
Step 7 of 7: chorismate synthase (EC 4.2.3.5). Genes: aroC (SAMN05421783_10757, A0A1H2VK27)
  5-O-(1-carboxyvinyl)-3-phosphoshikimate = chorismate + phosphate [RHEA:21020]
